Pathway: Cysteine and methionine metabolism - Vibrio owensii
KEGG pathway vow00270
Organism: Vibrio owensii (Prokaryotes > Bacteria > other Gammaproteobacteria > Vibrio)
Genes are placed on KEGG's reference pathway by orthology. The organism may not use every step.
Class: Metabolism > Amino acid metabolism

Cysteine and methionine are sulfur-containing amino acids. Cysteine is synthesized from serine through different pathways in different organism groups. In bacteria and plants, cysteine is converted from serine (via acetylserine) by transfer of hydrogen sulfide. In animals, methionine-derived homocysteine is used as sulfur source and its condensation product with serine (cystathionine) is converted to cysteine. Cysteine is metabolized to pyruvate in multiple routes. Methionine is an essential amino acid, which animals cannot synthesize. In bacteria and plants, methionine is synthesized from aspartate. S-Adenosylmethionine (SAM), synthesized from methionine and ATP, is a methyl group donor in many important transfer reactions including DNA methylation for regulation of gene expression. SAM may also be used to regenerate methionine in the methionine salvage pathway.

## Methionine biosynthesis, aspartate => homoserine => methionine (module M00017, complete in this genome)
Step 1: L-Aspartate => 4-Phospho-L-aspartate. ATP + L-Aspartate <=> ADP + 4-Phospho-L-aspartate (R00480, EC 2.7.2.4). Catalysed by aspartate kinase: A9237_10170, A9237_11105, A9237_16095; bifunctional aspartokinase / homoserine dehydrogenase 1: A9237_05920; bifunctional aspartokinase / homoserine dehydrogenase 2: metL (A9237_09890).
Step 2: 4-Phospho-L-aspartate => L-Aspartate 4-semialdehyde. L-Aspartate 4-semialdehyde + Orthophosphate + NADP+ <=> 4-Phospho-L-aspartate + NADPH + H+ (R02291, EC 1.2.1.11). Catalysed by aspartate-semialdehyde dehydrogenase: A9237_13115, A9237_13420.
Step 3: L-Aspartate 4-semialdehyde <=> L-Homoserine. L-Homoserine + NAD+ <=> L-Aspartate 4-semialdehyde + NADH + H+ (R01773, EC 1.1.1.3). Catalysed by bifunctional aspartokinase / homoserine dehydrogenase 1: A9237_05920; bifunctional aspartokinase / homoserine dehydrogenase 2: metL. Alternatively: L-Homoserine + NADP+ <=> L-Aspartate 4-semialdehyde + NADPH + H+ (R01775, EC 1.1.1.3). Catalysed by bifunctional aspartokinase / homoserine dehydrogenase 1: A9237_05920; bifunctional aspartokinase / homoserine dehydrogenase 2: metL.
Step 4: L-Homoserine <=> O-Succinyl-L-homoserine. Succinyl-CoA + L-Homoserine <=> CoA + O-Succinyl-L-homoserine (R01777, EC 2.3.1.46). Catalysed by homoserine O-succinyltransferase/O-acetyltransferase: A9237_15860.
Step 5: O-Succinyl-L-homoserine => L-Cystathionine. O-Succinyl-L-homoserine + L-Cysteine <=> L-Cystathionine + Succinate (R03260, EC 2.5.1.48). Catalysed by cystathionine gamma-synthase: A9237_09885.
Step 6: From the product of step 3: L-Homoserine => O-Phospho-L-homoserine. ATP + L-Homoserine <=> ADP + O-Phospho-L-homoserine (R01771, EC 2.7.1.39). Catalysed by homoserine kinase: A9237_05915.
Step 7: O-Phospho-L-homoserine => L-Cystathionine. Reaction R13363. No gene is listed for this step.
Step 8: L-Cystathionine => L-Homocysteine. L-Cystathionine + H2O <=> L-Homocysteine + Ammonia + Pyruvate (R01286, EC 4.4.1.13). Catalysed by cysteine-S-conjugate beta-lyase: A9237_02030; cysteine-S-conjugate beta-lyase: A9237_16210, A9237_24435, A9237_25855.
Step 9: L-Homocysteine => L-Methionine. 5-Methyltetrahydrofolate + L-Homocysteine <=> Tetrahydrofolate + L-Methionine (R00946, EC 2.1.1.13). Catalysed by 5-methyltetrahydrofolate--homocysteine methyltransferase: A9237_10165. Alternatively: 5-Methyltetrahydropteroyltri-L-glutamate + L-Homocysteine <=> Tetrahydropteroyltri-L-glutamate + L-Methionine (R04405, EC 2.1.1.14). Catalysed by 5-methyltetrahydropteroyltriglutamate--homocysteine methyltransferase: A9237_14265, A9237_14420.

## Cysteine biosynthesis, serine => cysteine (module M00021, complete in this genome)
Step 1: L-Serine <=> O-Acetyl-L-serine. L-Serine + Acetyl-CoA <=> O-Acetyl-L-serine + CoA (R00586, EC 2.3.1.30). Catalysed by serine O-acetyltransferase: A9237_09500.
Step 2: O-Acetyl-L-serine + Hydrogen sulfide => L-Cysteine. O-Acetyl-L-serine + Hydrogen sulfide <=> L-Cysteine + Acetate (R00897, EC 2.5.1.47). Catalysed by cysteine synthase: A9237_04350, A9237_03595.

## Cysteine biosynthesis, methionine => cysteine (module M00609, partly present)
Step 1: L-Methionine => S-Adenosyl-L-methionine. Orthophosphate + Diphosphate + S-Adenosyl-L-methionine <=> ATP + L-Methionine + H2O (R00177, EC 2.5.1.6). Catalysed by S-adenosylmethionine synthetase: A9237_10825.
Step 2: S-Adenosyl-L-methionine => S-Adenosyl-L-homocysteine. Reaction R10404. No gene is listed for this step.
Step 3: S-Adenosyl-L-homocysteine => S-Ribosyl-L-homocysteine. S-Adenosyl-L-homocysteine + H2O <=> S-Ribosyl-L-homocysteine + Adenine (R00194, EC 3.2.2.9). Catalysed by adenosylhomocysteine nucleosidase: A9237_05990, A9237_22565, A9237_24340.
Step 4: S-Ribosyl-L-homocysteine => L-Homocysteine. S-Ribosyl-L-homocysteine <=> (S)-4,5-Dihydroxypentane-2,3-dione + L-Homocysteine (R01291, EC 4.4.1.21). Catalysed by S-ribosylhomocysteine lyase: A9237_11235.
Step 5: L-Homocysteine => L-Cystathionine. Reaction R10305. No gene is listed for this step.
Step 6: L-Cystathionine <=> L-Cysteine. Reaction R01001. No gene is listed for this step.

## Further reactions
5'-Methylthioadenosine => 5-Methylthio-D-ribose. 5'-Methylthioadenosine + H2O <=> Adenine + 5-Methylthio-D-ribose (R01401, EC 3.2.2.9). Catalysed by adenosylhomocysteine nucleosidase: A9237_05990, A9237_22565, A9237_24340.
5'-Methylthioadenosine => S-Methyl-5-thio-D-ribose 1-phosphate. 5'-Methylthioadenosine + Orthophosphate <=> Adenine + S-Methyl-5-thio-D-ribose 1-phosphate (R01402, EC 2.4.2.28). Catalysed by purine-nucleoside/S-methyl-5'-thioadenosine phosphorylase / adenosine deaminase: A9237_05610.
4-Methylthio-2-oxobutanoic acid => L-Methionine. 4-Methylthio-2-oxobutanoic acid + L-Glutamate <=> L-Methionine + 2-Oxoglutarate (R07396, EC 2.6.1.57). Catalysed by aromatic-amino-acid transaminase: A9237_14795.
Methanethiol => L-Methionine. O-Acetyl-L-homoserine + Methanethiol <=> L-Methionine + Acetate (R00651, EC 2.5.1.49). Catalysed by O-acetylhomoserine (thiol)-lyase: A9237_05235.
S-Adenosyl-L-methionine => N-Acyl-L-homoserine lactone + 5'-Methylthioadenosine. Acyl-[acyl-carrier protein] + S-Adenosyl-L-methionine <=> Acyl-carrier protein + 5'-Methylthioadenosine + N-Acyl-L-homoserine lactone (R08940, EC 2.3.1.184). Catalysed by acyl homoserine lactone synthase: A9237_14455.
L-Homoserine => O-Acetyl-L-homoserine. Acetyl-CoA + L-Homoserine <=> CoA + O-Acetyl-L-homoserine (R01776, EC 2.3.1.31). Catalysed by homoserine O-succinyltransferase/O-acetyltransferase: A9237_15860.
O-Acetyl-L-homoserine => L-Homocysteine. O-Acetyl-L-homoserine + Hydrogen sulfide <=> L-Homocysteine + Acetate (R01287, EC 2.5.1.49). Catalysed by O-acetylhomoserine (thiol)-lyase: A9237_05235.
O-Acetyl-L-homoserine => L-Homocysteine. O-Acetyl-L-homoserine + Thiosulfate + Thioredoxin + H+ <=> L-Homocysteine + Sulfite + Thioredoxin disulfide + Acetate (R02026). Catalysed by cystathionine gamma-synthase: A9237_09885; O-acetylhomoserine (thiol)-lyase: A9237_05235.
O-Acetyl-L-homoserine => L-Cystathionine. O-Acetyl-L-homoserine + L-Cysteine <=> L-Cystathionine + Acetate (R03217, EC 2.5.1.48). Catalysed by cystathionine gamma-synthase: A9237_09885.
O-Succinyl-L-homoserine => 2-Oxobutanoate. O-Succinyl-L-homoserine + H2O <=> 2-Oxobutanoate + Succinate + Ammonia (R00999, EC 2.5.1.48). Catalysed by cystathionine gamma-synthase: A9237_09885.
2-Oxobutanoate <=> (S)-2-Aminobutanoate. (S)-2-Aminobutanoate + 2-Oxoglutarate <=> 2-Oxobutanoate + L-Glutamate (R10991, EC 2.6.1.42). Catalysed by branched-chain amino acid aminotransferase: A9237_08205.
(S)-2-Aminobutanoate => gamma-L-Glutamyl-L-2-aminobutyrate. ATP + L-Glutamate + (S)-2-Aminobutanoate <=> ADP + Orthophosphate + gamma-L-Glutamyl-L-2-aminobutyrate (R10993, EC 6.3.2.2). Catalysed by glutamate---cysteine ligase: A9237_11225.
O-Succinyl-L-homoserine => L-Homocysteine. O-Succinyl-L-homoserine + Hydrogen sulfide <=> L-Homocysteine + Succinate (R01288, EC 2.5.1.48). Catalysed by cystathionine gamma-synthase: A9237_09885.
L-Cysteine <=> Pyruvate. L-Cysteine + H2O <=> Hydrogen sulfide + Pyruvate + Ammonia (R00782, EC 4.4.1.13, 4.4.1.28). Catalysed by cysteine-S-conjugate beta-lyase: A9237_02030; cysteine-S-conjugate beta-lyase: A9237_16210, A9237_24435, A9237_25855; L-cysteine desulfidase: A9237_03595.
3-Sulfino-L-alanine <=> L-Alanine + Sulfur dioxide (R00863, EC 4.1.1.12). Catalysed by aspartate 4-decarboxylase: A9237_22760.
3-Sulfino-L-alanine => 3-Sulfinylpyruvate. 3-Sulfino-L-alanine + 2-Oxoglutarate <=> 3-Sulfinylpyruvate + L-Glutamate (R02619, EC 2.6.1.1). Catalysed by aspartate aminotransferase: A9237_21235.
Mercaptopyruvate => 3-Mercaptolactate. 3-Mercaptolactate + NAD+ <=> Mercaptopyruvate + NADH + H+ (R03104, EC 1.1.1.27). Catalysed by L-lactate dehydrogenase: A9237_16770.
Mercaptopyruvate => Pyruvate. Mercaptopyruvate + Thioredoxin <=> Hydrogen sulfide + Pyruvate + Thioredoxin disulfide (R03105, EC 2.8.1.2). Catalysed by thiosulfate/3-mercaptopyruvate sulfurtransferase: A9237_01950, A9237_22980.
L-Cysteine <=> Mercaptopyruvate. L-Cysteine + 2-Oxoglutarate <=> Mercaptopyruvate + Glutamate (R00896, EC 2.6.1.1). Catalysed by aspartate aminotransferase: A9237_21235.
L-Cysteate <=> 3-Sulfopyruvate. L-Cysteate + 2-Oxoglutarate <=> 3-Sulfopyruvate + L-Glutamate (R02433, EC 2.6.1.1). Catalysed by aspartate aminotransferase: A9237_21235.
L-Cysteine <=> D-Cysteine (R00903, EC 5.1.1.10). Catalysed by amino-acid racemase: A9237_22570.
L-Cystine => Thiocysteine. L-Cystine + H2O <=> Pyruvate + Ammonia + Thiocysteine (R02408, EC 4.4.1.13). Catalysed by cysteine-S-conjugate beta-lyase: A9237_02030; cysteine-S-conjugate beta-lyase: A9237_16210, A9237_24435, A9237_25855.
L-Serine => Dehydroalanine. L-Serine <=> Dehydroalanine + H2O (R00590, EC 4.3.1.17). Catalysed by L-serine dehydratase: A9237_14875, A9237_17365, A9237_25330.
O-Phospho-L-serine <=> 3-Phosphonooxypyruvate. O-Phospho-L-serine + 2-Oxoglutarate <=> 3-Phosphonooxypyruvate + L-Glutamate (R04173, EC 2.6.1.52). Catalysed by phosphoserine aminotransferase: A9237_01725.
3-Phosphonooxypyruvate <=> 3-Phospho-D-glycerate. 3-Phospho-D-glycerate + NAD+ <=> 3-Phosphonooxypyruvate + NADH + H+ (R01513, EC 1.1.1.95). Catalysed by D-3-phosphoglycerate dehydrogenase / 2-oxoglutarate reductase: A9237_10880.
O-Phospho-L-serine => L-Cysteine. O-Phospho-L-serine + Hydrogen sulfide <=> L-Cysteine + Orthophosphate (R07274, EC 2.5.1.47). Catalysed by cysteine synthase: A9237_04350, A9237_03595.
L-Methionine S-oxide => L-Methionine. L-Methionine + Thioredoxin disulfide + H2O <=> L-Methionine S-oxide + Thioredoxin (R02025, EC 1.8.4.14). Catalysed by L-methionine (R)-S-oxide reductase: A9237_00110.
(2R)-3-Sulfolactate <=> 3-Sulfopyruvate. (2R)-3-Sulfolactate + NAD+ <=> 3-Sulfopyruvate + NADH + H+ (R07136, EC 1.1.1.37). Catalysed by malate dehydrogenase: A9237_06605.

## Compounds on the reference map, across all species
S-Adenosyl-L-methionine; S-Adenosyl-L-homocysteine; Pyruvate; L-Alanine; L-Aspartate; Glutathione; Sulfate; L-Serine; L-Methionine; Sulfite; L-Cysteine; 2-Oxobutanoate; L-Homocysteine; 5'-Methylthioadenosine; 3-Phospho-D-glycerate; L-Homoserine; Hydrogen sulfide; Methanethiol; L-Aspartate 4-semialdehyde; L-Cystine; L-Cysteate; 3-Sulfino-L-alanine; D-Cysteine; Mercaptopyruvate; O-Acetyl-L-serine; O-Phospho-L-serine; O-Acetyl-L-homoserine; O-Succinyl-L-homoserine; S-Adenosylmethioninamine; 4-Methylthio-2-oxobutanoic acid; 1-Aminocyclopropane-1-carboxylate; L-Homocystine; Thiocysteine; Dehydroalanine; L-Cystathionine; (S)-2-Aminobutanoate; L-Methionine S-oxide; 4-Phospho-L-aspartate; 5-Methylthio-D-ribose; N-Formylmethionine; 3-Phosphonooxypyruvate; S-Inosyl-L-homocysteine; S-Ribosyl-L-homocysteine; S-Methyl-5-thio-D-ribose 1-phosphate; S-Methyl-5-thio-D-ribulose 1-phosphate; Nicotianamine; Aminoacyl-L-methionine; S-Glutathionyl-L-cysteine; 3-Sulfinylpyruvate; 3-Sulfopyruvate; 3-Mercaptolactate; S-Sulfo-L-cysteine; Ethylene; 3-(Methylthio)propanoate; Sulfur dioxide; 1-Deoxy-D-xylulose 5-phosphate; HSO3-; (S)-3-Sulfolactate; (2R)-3-Sulfolactate; 1,2-Dihydroxy-5-(methylthio)pent-1-en-3-one; 2,3-Diketo-5-methylthiopentyl-1-phosphate; 2-Hydroxy-3-keto-5-methylthiopentenyl-1-phosphate; N-Acyl-L-homoserine lactone; 5'-S-Methyl-5'-thioinosine; gamma-L-Glutamyl-L-2-aminobutyrate; Ophthalmate; S-Methyl-1-thio-D-xylulose 5-phosphate

## Modules complete in this genome
Cysteine biosynthesis, serine => cysteine (M00021)
Methionine biosynthesis, aspartate => homoserine => methionine (M00017)

## Related pathways
Glycolysis / Gluconeogenesis; Alanine, aspartate and glutamate metabolism; Glycine, serine and threonine metabolism; Valine, leucine and isoleucine biosynthesis; Taurine and hypotaurine metabolism; Glutathione metabolism; Pyruvate metabolism; Propanoate metabolism; Pantothenate and CoA biosynthesis; Terpenoid backbone biosynthesis; Sulfur metabolism
